Hydrogen sulfide biosynthesis in Streptomyces calidiresistens

Class: Sulfur metabolism. Proteins placed by automatic annotation (unreviewed entries).

Sub-pathway: sulfite from sulfate
Step 2 of 3: adenylyl-sulfate kinase (EC 2.7.1.25). Genes: cysC (FOE67_08045, A0A7W3T2M9), cysC (FOE67_12665, A0A7W3T3L9)
  adenosine 5'-phosphosulfate + ATP = 3'-phosphoadenylyl sulfate + ADP + H(+) [RHEA:24152]
